Membrane Lipid Metabolism in Streptococcus iniae YSFST01 82
Subsystem of EMBL GEMs Streptococcus iniae YSFST01 82, a genome-scale metabolic model of Streptococcus iniae YSFST01 82. It holds 32 reactions and 10 genes.
The model file names no subsystems; reactions are grouped by the subsystem or pathway that their identifiers have in BiGG, VMH, KEGG or MetaCyc, so a group may be only a fragment of its pathway.

- 3-Oxododecanoyl-CoA + Coenzyme A -> Acetyl-CoA + Decanoyl-CoA (n-C10:0CoA) in the cytosol. Acetyl-CoA C-acyltransferase (decanoyl-CoA) (r) (EC 2.3.1.9), encoded by SI82_RS03625.
- 2 Acetyl-CoA <-> Acetoacetyl-CoA + Coenzyme A in the cytosol. Acetyl-CoA C-acetyltransferase (EC 2.3.1.9), encoded by SI82_RS03625.
- Acetoacetyl-CoA + H+ + Nicotinamide adenine dinucleotide - reduced <-> (S)-3-Hydroxybutanoyl-CoA + Nicotinamide adenine dinucleotide in the cytosol. 3-hydroxyacyl-CoA dehydrogenase (acetoacetyl-CoA) (EC 1.1.1.35), encoded by fadB.
- (S)-3-Hydroxybutanoyl-CoA <-> Crotonoyl-CoA + H2O in the cytosol. 3-hydroxyacyl-CoA dehydratase (3-hydroxybutanoyl-CoA) (EC 4.2.1.55), encoded by fadB.
- Acetyl-CoA + Butanoyl-CoA <-> 3-Oxohexanoyl-CoA + Coenzyme A in the cytosol. Acetyl-CoA C-acyltransferase (butanoyl-CoA) (r) (EC 2.3.1.9), encoded by SI82_RS03625.
- 3-Oxohexanoyl-CoA + H+ + Nicotinamide adenine dinucleotide - reduced <-> (S)-3-Hydroxyhexanoyl-CoA + Nicotinamide adenine dinucleotide in the cytosol. 3-hydroxyacyl-CoA dehydrogenase (3-oxohexanoyl-CoA) (EC 1.1.1.35), encoded by fadB.
- (S)-3-Hydroxyhexanoyl-CoA <-> H2O + Trans-Hex-2-enoyl-CoA in the cytosol. 3-hydroxyacyl-CoA dehydratase (3-hydroxyhexanoyl-CoA) (EC 4.2.1.74), encoded by fadB.
- Flavin adenine dinucleotide oxidized + Hexanoyl-CoA (n-C6:0CoA) <-> Flavin adenine dinucleotide reduced + Trans-Hex-2-enoyl-CoA in the cytosol. Acyl-CoA dehydrogenase (hexanoyl-CoA) (EC 1.3.99.3), no gene assigned.
- Acetyl-CoA + Hexanoyl-CoA (n-C6:0CoA) <-> 3-Oxooctanoyl-CoA + Coenzyme A in the cytosol. Acetyl-CoA C-acyltransferase (hexanoyl-CoA) (r) (EC 2.3.1.9), encoded by SI82_RS03625.
- 3-Oxooctanoyl-CoA + H+ + Nicotinamide adenine dinucleotide - reduced <-> (S)-3-Hydroxyoctanoyl-CoA + Nicotinamide adenine dinucleotide in the cytosol. 3-hydroxyacyl-CoA dehydrogenase (3-oxooctanoyl-CoA) (EC 1.1.1.35), encoded by fadB.
- (S)-3-Hydroxyoctanoyl-CoA <-> H2O + Trans-Oct-2-enoyl-CoA in the cytosol. 3-hydroxyacyl-CoA dehydratase (3-hydroxyoctanoyl-CoA) (EC 4.2.1.74), encoded by fadB.
- Flavin adenine dinucleotide oxidized + Octanoyl-CoA (n-C8:0CoA) <-> Flavin adenine dinucleotide reduced + Trans-Oct-2-enoyl-CoA in the cytosol. Acyl-CoA dehydrogenase (octanoyl-CoA) (EC 1.3.99.3), no gene assigned.
- (S)-3-Hydroxyoctanoyl-CoA + Nicotinamide adenine dinucleotide -> 3-Oxooctanoyl-CoA + H+ + Nicotinamide adenine dinucleotide - reduced in the cytosol. 3-hydroxyacyl-CoA dehydrogenase (3-oxooctanoyl-CoA) (EC 1.1.1.35), no gene assigned.
- Acetyl-CoA + Octanoyl-CoA (n-C8:0CoA) <-> 3-Oxodecanoyl-CoA + Coenzyme A in the cytosol. Acetyl-CoA C-acyltransferase (octanoyl-CoA) (r) (EC 2.3.1.9), encoded by SI82_RS03625.
- 3-Oxodecanoyl-CoA + H+ + Nicotinamide adenine dinucleotide - reduced <-> (S)-3-Hydroxydecanoyl-CoA + Nicotinamide adenine dinucleotide in the cytosol. 3-hydroxyacyl-CoA dehydrogenase (3-oxodecanoyl-CoA) (EC 1.1.1.35), encoded by fadB.
- (S)-3-Hydroxydecanoyl-CoA <-> Trans-Dec-2-enoyl-CoA + H2O in the cytosol. 3-hydroxyacyl-CoA dehydratase (3-hydroxydecanoyl-CoA) (EC 4.2.1.74), encoded by fadB.
- (S)-3-Hydroxydecanoyl-CoA + Nicotinamide adenine dinucleotide -> 3-Oxodecanoyl-CoA + H+ + Nicotinamide adenine dinucleotide - reduced in the cytosol. 3-hydroxyacyl-CoA dehydrogenase (3-oxodecanoyl-CoA) (EC 1.1.1.35), no gene assigned.
- Acetyl-CoA + Dodecanoyl-CoA (n-C12:0CoA) <-> 3-Oxotetradecanoyl-CoA + Coenzyme A in the cytosol. Acetyl-CoA C-acyltransferase (dodecanoyl-CoA) (r) (EC 2.3.1.9), encoded by SI82_RS03625.
- 3-Oxotetradecanoyl-CoA + H+ + Nicotinamide adenine dinucleotide - reduced <-> (S)-3-Hydroxytetradecanoyl-CoA + Nicotinamide adenine dinucleotide in the cytosol. 3-hydroxyacyl-CoA dehydrogenase (3-oxotetradecanoyl-CoA) (EC 1.1.1.35), encoded by fadB.
- (S)-3-Hydroxytetradecanoyl-CoA <-> H2O + Trans-Tetradec-2-enoyl-CoA in the cytosol. 3-hydroxyacyl-CoA dehydratase (3-hydroxytetradecanoyl-CoA) (EC 4.2.1.74), encoded by fadB.
- Acetyl-CoA + Tetradecanoyl-CoA (n-C14:0CoA) <-> 3-Oxohexadecanoyl-CoA + Coenzyme A in the cytosol. Acetyl-CoA C-acyltransferase (tetradecanoyl-CoA) (r) (EC 2.3.1.9), encoded by SI82_RS03625.
- 3-Oxohexadecanoyl-CoA + H+ + Nicotinamide adenine dinucleotide - reduced <-> (S)-3-Hydroxyhexadecanoyl-CoA + Nicotinamide adenine dinucleotide in the cytosol. 3-hydroxyacyl-CoA dehydrogenase (3-oxohexadecanoyl-CoA) (EC 1.1.1.35), encoded by fadB.
- (S)-3-Hydroxyhexadecanoyl-CoA <-> H2O + Trans-Hexadec-2-enoyl-CoA in the cytosol. 3-hydroxyacyl-CoA dehydratase (3-hydroxyhexadecanoyl-CoA) (EC 4.2.1.74), encoded by fadB.
- Acetyl-CoA + ATP + Bicarbonate -> ADP + H+ + Malonyl-CoA + Phosphate in the cytosol. Acetyl-CoA carboxylase (EC 6.4.1.2), encoded by SI82_RS08275 and accD and accC and SI82_RS08295.
- Acyl carrier protein + Malonyl-CoA <-> Coenzyme A + Malonyl-[acyl-carrier protein] in the cytosol. Malonyl-CoA-ACP transacylase (EC 2.3.1.86), encoded by fabD or (fabD and SI82_RS08320).
- Acetyl-ACP + H+ + Malonyl-[acyl-carrier protein] -> Acyl carrier protein + Acetoacetyl-ACP + CO2 in the cytosol. Beta-ketoacyl-ACP synthase (EC 2.3.1.86), encoded by fabF or SI82_RS08325.
- Acyl carrier protein + Acetyl-CoA <-> Acetyl-ACP + Coenzyme A in the cytosol. Acetyl-CoA ACP transacylase (EC 2.3.1.86), encoded by SI82_RS08325 or (SI82_RS08320 and SI82_RS08325).
- Acetyl-CoA + H+ + Malonyl-[acyl-carrier protein] -> Acetoacetyl-ACP + CO2 + Coenzyme A in the cytosol. Beta-ketoacyl-ACP synthase (2) (EC 2.3.1.180), encoded by SI82_RS08325.
- H+ + Malonyl-[acyl-carrier protein] -> Acetyl-ACP + CO2 in the cytosol. Malonyl-ACP decarboxylase (EC 4.1.1.87), encoded by SI82_RS08325.
- Dodecanoyl-CoA (n-C12:0CoA) + Flavin adenine dinucleotide oxidized -> Trans-Dodec-2-enoyl-CoA + Flavin adenine dinucleotide reduced in the cytosol. Acyl-CoA dehydrogenase (dodecanoyl-CoA) (EC 1.3.99.3), no gene assigned.
- (S)-3-Hydroxydodecanoyl-CoA <-> Trans-Dodec-2-enoyl-CoA + H2O in the cytosol. 3-hydroxyacyl-CoA dehydratase (3-hydroxydodecanoyl-CoA) (EC 4.2.1.74), encoded by fadB.
- 3-Oxododecanoyl-CoA + H+ + Nicotinamide adenine dinucleotide - reduced <-> (S)-3-Hydroxydodecanoyl-CoA + Nicotinamide adenine dinucleotide in the cytosol. 3-hydroxyacyl-CoA dehydrogenase (3-oxododecanoyl-CoA) (EC 1.1.1.35), encoded by fadB.